Oxidative phosphorylation in Streptomyces yokosukanensis

Class: Energy metabolism. Proteins placed by automatic annotation (unreviewed entries).

Member: cytochrome-c oxidase (EC 7.1.1.9). Genes: AQI95_36760 (A0A101NV31), AQI95_01690 (A0A101PFA9)
  4 Fe(II)-[cytochrome c] + O2 + 8 H(+)(in) = 4 Fe(III)-[cytochrome c] + 2 H2O + 4 H(+)(out) [RHEA:11436]
